Benzoate degradation - Rhizobium tropici
KEGG pathway rtr00362
Organism: Rhizobium tropici (Prokaryotes > Bacteria > Alphaproteobacteria > Rhizobium)
Derived from the reference map by orthology, which does not show that the pathway is active here.
Class: Metabolism > Xenobiotics biodegradation and metabolism

Catechol ortho-cleavage, catechol => 3-oxoadipate (module M00568, partly present)
(1) Catechol => cis,cis-Muconate. Catechol + Oxygen <=> cis,cis-Muconate (R00817, EC 1.13.11.1). Catalysed by catechol 1,2-dioxygenase: RTCIAT899_PC07960.
(2) cis,cis-Muconate <=> (S)-5-Oxo-2,5-dihydrofuran-2-acetate. Reaction R06989. No gene is listed for this step.
(3) (S)-5-Oxo-2,5-dihydrofuran-2-acetate <=> 2-Oxo-2,3-dihydrofuran-5-acetate. Reaction R06990. No gene is listed for this step.
(4) 2-Oxo-2,3-dihydrofuran-5-acetate => 3-Oxoadipate. 2-Oxo-2,3-dihydrofuran-5-acetate + H2O <=> 3-Oxoadipate (R02991, EC 3.1.1.24). Catalysed by 3-oxoadipate enol-lactonase: RTCIAT899_PC02980, pcaD (RTCIAT899_PC07385), RTCIAT899_PC07845.

Further reactions
* Cyclohexane-1-carboxylate => trans-4-Hydroxycyclohexanecarboxylate. Cyclohexane-1-carboxylate + 2 Reduced ferredoxin + Oxygen + 2 H+ <=> trans-4-Hydroxycyclohexanecarboxylate + 2 Oxidized ferredoxin + H2O (R13327, EC 1.14.15.40). Catalysed by 3-phenylpropionate/trans-cinnamate dioxygenase ferredoxin reductase component: RTCIAT899_CH05730, RTCIAT899_PC05275, RTCIAT899_PC07065; ferredoxin, 2Fe-2S: RTCIAT899_CH10015, RTCIAT899_PC02805.
* Catechol => 2-Hydroxymuconate semialdehyde. Catechol + Oxygen <=> 2-Hydroxymuconate semialdehyde (R00816, EC 1.13.11.2). Catalysed by catechol 2,3-dioxygenase: RTCIAT899_CH05315.
* 2-Hydroxymuconate <=> gamma-Oxalocrotonate (R03966, EC 5.3.2.6). Catalysed by 4-oxalocrotonate tautomerase: RTCIAT899_PC03405.
* 3-Oxoadipate => 3-Oxoadipyl-CoA. Succinyl-CoA + 3-Oxoadipate <=> Succinate + 3-Oxoadipyl-CoA (R02990, EC 2.8.3.6). Catalysed by 3-oxoadipate CoA-transferase, alpha subunit: pcaI (RTCIAT899_PC07420); 3-oxoadipate CoA-transferase, beta subunit: pcaJ (RTCIAT899_PC07425).
* 3-Oxoadipyl-CoA => Succinyl-CoA + Acetyl-CoA. Succinyl-CoA + Acetyl-CoA <=> CoA + 3-Oxoadipyl-CoA (R00829, EC 2.3.1.174). Catalysed by 3-oxoadipyl-CoA thiolase: pcaF (RTCIAT899_PC07430).
* 3,4-Dihydroxybenzoate => 3-Carboxy-cis,cis-muconate. 3,4-Dihydroxybenzoate + Oxygen <=> 3-Carboxy-cis,cis-muconate (R01631, EC 1.13.11.3). Catalysed by protocatechuate 3,4-dioxygenase, alpha subunit: pcaG (RTCIAT899_PC07370); protocatechuate 3,4-dioxygenase, beta subunit: pcaH (RTCIAT899_PC07375).
* 3-Carboxy-cis,cis-muconate => 2-Carboxy-2,5-dihydro-5-oxofuran-2-acetate. 2-Carboxy-2,5-dihydro-5-oxofuran-2-acetate <=> 3-Carboxy-cis,cis-muconate (R03307, EC 5.5.1.2). Catalysed by 3-carboxy-cis,cis-muconate cycloisomerase: pcaB (RTCIAT899_PC07365).
* 2-Carboxy-2,5-dihydro-5-oxofuran-2-acetate <=> 2-Oxo-2,3-dihydrofuran-5-acetate. 2-Carboxy-2,5-dihydro-5-oxofuran-2-acetate <=> 2-Oxo-2,3-dihydrofuran-5-acetate + CO2 (R03470, EC 4.1.1.44). Catalysed by 4-carboxymuconolactone decarboxylase: RTCIAT899_PA00640, RTCIAT899_PA00790, RTCIAT899_PB01865, pcaC (RTCIAT899_PC07380).
* 4-Hydroxybenzoate <=> 3,4-Dihydroxybenzoate. 4-Hydroxybenzoate + Oxygen + NADPH + H+ <=> 3,4-Dihydroxybenzoate + NADP+ + H2O (R01298, EC 1.14.13.2). Catalysed by p-hydroxybenzoate 3-monooxygenase: pobA (RTCIAT899_PC07405).
* 4-Hydroxybenzoyl-CoA => 4-Hydroxybenzoate. 4-Hydroxybenzoyl-CoA + H2O <=> 4-Hydroxybenzoate + CoA (R01301, EC 3.1.2.23). Catalysed by 4-hydroxybenzoyl-CoA thioesterase: RTCIAT899_CH14285.
* 3-Hydroxypimeloyl-CoA => 3-Oxopimeloyl-CoA. 3-Hydroxypimeloyl-CoA + NAD+ <=> 3-Oxopimeloyl-CoA + NADH + H+ (R05305, EC 1.1.1.35). Catalysed by 3-hydroxyacyl-CoA dehydrogenase / enoyl-CoA hydratase / 3-hydroxybutyryl-CoA epimerase: RTCIAT899_CH03060; 3-hydroxyacyl-CoA dehydrogenase: RTCIAT899_CH14295.
* Glutaryl-CoA => Crotonoyl-CoA. Glutaryl-CoA + Electron-transferring flavoprotein <=> Crotonoyl-CoA + Reduced electron-transferring flavoprotein + CO2 (R02488, EC 1.3.8.6). Catalysed by glutaryl-CoA dehydrogenase: RTCIAT899_CH14280, RTCIAT899_PB02060.
* Crotonoyl-CoA => (S)-3-Hydroxybutanoyl-CoA. (S)-3-Hydroxybutanoyl-CoA <=> Crotonoyl-CoA + H2O (R03026, EC 4.2.1.17). Catalysed by enoyl-CoA hydratase: RTCIAT899_CH02205; 3-hydroxyacyl-CoA dehydrogenase / enoyl-CoA hydratase / 3-hydroxybutyryl-CoA epimerase: RTCIAT899_CH03060.
* (S)-3-Hydroxybutanoyl-CoA => Acetoacetyl-CoA. (S)-3-Hydroxybutanoyl-CoA + NADP+ <=> Acetoacetyl-CoA + NADPH + H+ (R01976, EC 1.1.1.157). Catalysed by 3-hydroxybutyryl-CoA dehydrogenase: RTCIAT899_CH16345, RTCIAT899_PB02050.
* Acetoacetyl-CoA => Acetyl-CoA. 2 Acetyl-CoA <=> CoA + Acetoacetyl-CoA (R00238, EC 2.3.1.9). Catalysed by acetyl-CoA C-acetyltransferase: RTCIAT899_CH03055, RTCIAT899_CH17580, RTCIAT899_CH18015, RTCIAT899_PB01930.
* 3-Sulfocatechol => 2-Hydroxymuconate. 3-Sulfocatechol + Oxygen + H2O <=> 2-Hydroxymuconate + Sulfite (R07795, EC 1.13.11.2). Catalysed by catechol 2,3-dioxygenase: RTCIAT899_CH05315.

Compounds on the reference map, across all species
Pyruvate; Acetyl-CoA; Oxaloacetate; Acetaldehyde; Catechol; Succinyl-CoA; Phenol; 4-Hydroxybenzoate; Benzoate; 2,3-Dihydroxybenzoate; 3,4-Dihydroxybenzoate; Acetoacetyl-CoA; Benzoyl-CoA; Glutaryl-CoA; Hydroquinone; 3-Hydroxybenzoate; 2-Hydroxy-2,4-pentadienoate; 2,5-Dihydroxybenzoate; 2-Hydroxymuconate semialdehyde; 3-Oxoadipate; Crotonoyl-CoA; Pimeloyl-CoA; (S)-3-Hydroxybutanoyl-CoA; 3-Carboxy-cis,cis-muconate; 2-Carboxy-2,5-dihydro-5-oxofuran-2-acetate; Benzene; Resorcinol; 2-Maleylacetate; 3-Oxoadipyl-CoA; Glutaconyl-1-CoA; cis,cis-Muconate; 2-Hydroxymuconate; 4-Methoxybenzoate; Benzene-1,2,4-triol; 4-Hydroxybenzoyl-CoA; gamma-Oxalocrotonate; 2-Oxo-2,3-dihydrofuran-5-acetate; 4-Hydroxy-2-oxopentanoate; 2-Pyrone-4,6-dicarboxylate; 3-Hydroxy-cis,cis-muconate; 4-Oxocyclohexanecarboxylate; cis-1,2-Dihydrobenzene-1,2-diol; 4-Carboxy-4-hydroxy-2-oxoadipate; (1E,3E)-4-Hydroxybuta-1,3-diene-1,2,4-tricarboxylate; trans-4-Hydroxycyclohexanecarboxylate; (1E)-4-Oxobut-1-ene-1,2,4-tricarboxylate; 3-Carboxy-2-hydroxymuconate semialdehyde; 4-Carboxy-2-hydroxymuconate semialdehyde; 3-Carboxy-2,5-dihydro-5-oxofuran-2-acetate; 2-Hydroxy-2-hydropyrone-4,6-dicarboxylate; Parapyruvate; 4-Methylene-2-oxoglutarate; (1R,6S)-1,6-Dihydroxycyclohexa-2,4-diene-1-carboxylate; Cyclohexa-1,5-diene-1-carbonyl-CoA; 2-Aminobenzenesulfonate; 3-Sulfocatechol; 3-Hydroxypimeloyl-CoA; 3-Oxopimeloyl-CoA; 6-Carboxyhex-2-enoyl-CoA; 6-Hydroxycyclohex-1-ene-1-carbonyl-CoA; Cyclohexa-2,5-diene-1-carbonyl-CoA; Cyclohexa-1,4-diene-1-carbonyl-CoA; Cyclohex-1-ene-1-carbonyl-CoA; 2-Hydroxycyclohexane-1-carbonyl-CoA; 2-Oxocyclohexane-1-carbonyl-CoA; 6-Oxocyclohex-1-ene-1-carbonyl-CoA; Cyclohexane-1-carboxylate; Cyclohexane-1-carbonyl-CoA; 5-Carboxy-2-pentenoyl-CoA; (S)-5-Oxo-2,5-dihydrofuran-2-acetate; 3,4-Didehydroadipyl-CoA; 3,4-Didehydroadipyl-CoA semialdehyde; 2,3-Epoxy-2,3-dihydrobenzoyl-CoA; 2,6-Dihydroxybenzoate; cis-4-Hydroxycyclohexane-1-carboxylate; 4-Oxocyclohex-2-ene-1-carboxylate; 4-Oxocyclohex-2,5-dienecarboxylate

Related pathways
* Glycolysis / Gluconeogenesis; Citrate cycle (TCA cycle); Tyrosine metabolism; Phenylalanine metabolism; Chlorocyclohexane and chlorobenzene degradation; Aminobenzoate degradation; Folate biosynthesis
